Isopentenyl diphosphate biosynthesis via DXP pathway in Treponema brennaborense DSM 12168

Class: Isoprenoid biosynthesis. Proteins placed by automatic annotation (unreviewed entries).

Sub-pathway: isopentenyl diphosphate from 1-deoxy-D-xylulose 5-phosphate
Step 1 of 6: 1-deoxy-D-xylulose-5-phosphate reductoisomerase (EC 1.1.1.267). Genes: dxr (Trebr_1425, F4LN84)
  2-C-methyl-D-erythritol 4-phosphate + NADP(+) = 1-deoxy-D-xylulose 5-phosphate + NADPH + H(+) [RHEA:13717]
Step 3 of 6: 4-(cytidine 5'-diphospho)-2-C-methyl-D-erythritol kinase (EC 2.7.1.148). Genes: ispE (Trebr_1772, F4LQI5)
  4-CDP-2-C-methyl-D-erythritol + ATP = 4-CDP-2-C-methyl-D-erythritol 2-phosphate + ADP + H(+) [RHEA:18437]
Step 4 of 6: 2-C-methyl-D-erythritol 2,4-cyclodiphosphate synthase (EC 4.6.1.12); 2-C-methyl-D-erythritol 4-phosphate cytidylyltransferase (EC 2.7.7.60). Genes: ispDF (Trebr_1946, F4LJB9)
  4-CDP-2-C-methyl-D-erythritol 2-phosphate = 2-C-methyl-D-erythritol 2,4-cyclic diphosphate + CMP [RHEA:23864]
  2-C-methyl-D-erythritol 4-phosphate + CTP + H(+) = 4-CDP-2-C-methyl-D-erythritol + diphosphate [RHEA:13429]
Step 5 of 6: (E)-4-hydroxy-3-methylbut-2-enyl-diphosphate synthase (flavodoxin) (EC 1.17.7.3). Genes: ispG (Trebr_1190, F4LLF4)
  (2E)-4-hydroxy-3-methylbut-2-enyl diphosphate + oxidized [flavodoxin] + H2O + 2 H(+) = 2-C-methyl-D-erythritol 2,4-cyclic diphosphate + reduced [flavodoxin] [RHEA:43604]
Step 6 of 6: 4-hydroxy-3-methylbut-2-enyl diphosphate reductase (EC 1.17.7.4). Genes: ispH (Trebr_0832, F4LIU3)
  isopentenyl diphosphate + 2 oxidized [2Fe-2S]-[ferredoxin] + H2O = (2E)-4-hydroxy-3-methylbut-2-enyl diphosphate + 2 reduced [2Fe-2S]-[ferredoxin] + 2 H(+) [RHEA:24488]
  dimethylallyl diphosphate + 2 oxidized [2Fe-2S]-[ferredoxin] + H2O = (2E)-4-hydroxy-3-methylbut-2-enyl diphosphate + 2 reduced [2Fe-2S]-[ferredoxin] + 2 H(+) [RHEA:24825]
